One subsystem of KBase model GCF_001305655.1, a genome-scale metabolic model of Halanaeroarchaeum sulfurireducens: 18 reactions and 22 genes.
The model file names no subsystems; reactions are grouped by the subsystem or pathway that their identifiers have in BiGG, VMH, KEGG or MetaCyc, so a group may be only a fragment of its pathway.

1. ATP:L-aspartate 4-phosphotransferase, EC 2.7.2.4
   ATP + L-Aspartate <=> ADP + 4-Phospho-L-aspartate  (cytosol)
   Genes: HLASA_RS00035
   KEGG R00480

2. L-Aspartate-4-semialdehyde:NADP+ oxidoreductase (phosphorylating), EC 1.2.1.11
   NADPH + H+ + 4-Phospho-L-aspartate => NADP + Phosphate + L-Aspartate4-semialdehyde  (cytosol)
   Genes: asd [HLASA_RS08145]
   KEGG R02291

3. L-Homoserine:NAD+ oxidoreductase, EC 1.1.1.3
   NAD + L-Homoserine <=> NADH + H+ + L-Aspartate4-semialdehyde  (cytosol)
   Genes: HLASA_RS01630
   KEGG R01773

4. L-Homoserine:NADP+ oxidoreductase, EC 1.1.1.3
   NADP + L-Homoserine <=> NADPH + H+ + L-Aspartate4-semialdehyde  (cytosol)
   Genes: HLASA_RS01630
   KEGG R01775

5. ATP:(R)-glycerate 3-phosphotransferase, EC 2.7.1.31
   ATP + Glycerate <=> ADP + H+ + 3-Phosphoglycerate  (cytosol)
   Genes: HLASA_RS03230
   KEGG R01514

6. 3-Phospho-D-glycerate:NAD+ 2-oxidoreductase, EC 1.1.1.95
   NAD + 3-Phosphoglycerate <=> NADH + H+ + 3-Phosphonooxypyruvate  (cytosol)
   Genes: HLASA_RS08135 and serA [HLASA_RS10680]
   KEGG R01513

7. 3-Phosphoserine:2-oxoglutarate aminotransferase, EC 2.6.1.52
   L-Glutamate + 3-Phosphonooxypyruvate => 2-Oxoglutarate + phosphoserine  (cytosol)
   KEGG R04173

8. O-phospho-L-serine phosphohydrolase, EC 3.1.3.3
   H2O + phosphoserine => Phosphate + L-Serine  (cytosol)
   Genes: HLASA_RS03330 and serB [HLASA_RS10685]
   KEGG R00582

9. 5,10-Methylenetetrahydrofolate:glycine hydroxymethyltransferase, EC 2.1.2.1
   H2O + Glycine + 5-10-Methylenetetrahydrofolate <=> L-Serine + Tetrahydrofolate  (cytosol)
   Genes: glyA [HLASA_RS06720]
   KEGG R00945

10. L-Serine:pyruvate aminotransferase, EC 2.6.1.51
   Pyruvate + L-Serine <=> L-Alanine + Hydroxypyruvate  (cytosol)
   Genes: HLASA_RS08080
   KEGG R00585

11. L-serine hydro-lyase [adding 1-C-(indol-3-yl)glycerol 3-phosphate; L-tryptophan and glyceraldehyde-3-phosphate-forming], EC 4.2.1.20
   L-Serine + Indoleglycerol phosphate => H2O + L-Tryptophan + Glyceraldehyde3-phosphate  (cytosol)
   Genes: trpB [HLASA_RS03020] and trpB [HLASA_RS01810] and trpA [HLASA_RS03025]
   KEGG R02722

12. S-aminomethyldihydrolipoylprotein:(6S)-tetrahydrofolate aminomethyltransferase (ammonia-forming), EC 2.1.2.10
   Tetrahydrofolate + S-Aminomethyldihydrolipoylprotein => NH3 + 5-10-Methylenetetrahydrofolate + Dihydrolipolprotein  (cytosol)
   Genes: gcvH [HLASA_RS08255] and gcvT [HLASA_RS08260]
   KEGG R04125

13. dihydrolipoylprotein:NAD+ oxidoreductase, EC 1.8.1.4
   NAD + Dihydrolipolprotein <=> NADH + H+ + Lipoylprotein  (cytosol)
   Genes: HLASA_RS01185 or gcvH [HLASA_RS08255] or (gcvPA [HLASA_RS08250] and gcvH [HLASA_RS08255] and gcvPB [HLASA_RS08245])
   KEGG R03815

14. glycine:lipoylprotein oxidoreductase (decarboxylating and acceptor-aminomethylating), EC 1.4.4.2
   Glycine + H+ + Lipoylprotein => CO2 + S-Aminomethyldihydrolipoylprotein  (cytosol)
   Genes: gcvPB [HLASA_RS08245] or gcvPA [HLASA_RS08250]
   KEGG R03425

15. ATP:L-homoserine O-phosphotransferase, EC 2.7.1.39
   ATP + L-Homoserine <=> ADP + H+ + O-Phospho-L-homoserine  (cytosol)
   Genes: HLASA_RS09035
   KEGG R01771

16. O-phospho-L-homoserine phosphate-lyase (adding water;L-threonine-forming), EC 4.2.3.1, 4.2.99.2
   H2O + O-Phospho-L-homoserine => Phosphate + L-Threonine  (cytosol)
   Genes: HLASA_RS03870 and thrC [HLASA_RS10650]
   KEGG R01466

17. L-threonine ammonia-lyase (2-oxobutanoate-forming), EC 4.3.1.19
   L-Threonine => NH3 + 2-Oxobutyrate  (cytosol)
   Genes: ilvA [HLASA_RS01145]
   KEGG R00996

18. L-threonine acetaldehyde-lyase (glycine-forming), EC 4.1.2.5
   L-Threonine <=> Glycine + Acetaldehyde  (cytosol)
   Genes: HLASA_RS10575
   KEGG R00751

Genes: HLASA_RS01185, gcvH, gcvPA, gcvPB, HLASA_RS00035, HLASA_RS03230, glyA, HLASA_RS01630, asd, ilvA, HLASA_RS08080, HLASA_RS09035, HLASA_RS03330, serB, HLASA_RS03870, thrC, HLASA_RS08135, serA, gcvT, HLASA_RS10575, trpB, trpA

Subsystem: Glycine, serine and threonine metabolism